Organism: Chlamydomonas reinhardtii
Source: MapMan bin assignment (MapMan 3, JGI v5.5)

Genes assigned to this bin (1):
- CHLRE_03g180800v5 (uncharacterized protein)

MapMan bin: not assigned > no ontology > paired amphipathic helix repeat-containing protein;RNA > regulation of transcription > putative transcription regulator
Parent bin: not assigned > no ontology > paired amphipathic helix repeat-containing protein;RNA > regulation of transcription
